Organism: Solihabitans fulvus. Proteins placed by automatic annotation (unreviewed entries).

Member: long-chain-fatty-acyl-CoA reductase (EC 1.2.1.50). Genes: F0L68_38430 (A0A5B2WFL8)
  a long-chain fatty aldehyde + NADP(+) + CoA = a long-chain fatty acyl-CoA + NADPH + H(+) [RHEA:15437]

Pathway: fatty acid reduction for biolumincescence (lipid metabolism) in Solihabitans fulvus.
